Organism: Secale cereale
Source: MapMan bin assignment (PLAZA 5.0)

Genes assigned to this bin (1):
- GWHGASIY019111

MapMan bin: Protein translocation > chloroplast > inner envelope Sec2 post-import insertion system > component SecA2
Identifier: 23.1.4.1
Parent bin: Protein translocation > chloroplast > inner envelope Sec2 post-import insertion system
